Protein biosynthesis > translation initiation > Pre-Initiation Complex (PIC) module > eIF3 mRNA-to-PIC binding complex > component eIF3m
Daucus carota, MapMan bin assignment (PLAZA 5.0)

Identifier: 17.4.1.3.13
Parent bin: Protein biosynthesis > translation initiation > Pre-Initiation Complex (PIC) module > eIF3 mRNA-to-PIC binding complex

Genes assigned to this bin (1):
- DCAR_011034
